Organism: Penicillium ucsense. Proteins placed by automatic annotation (unreviewed entries).

Member: 2-(3-amino-3-carboxypropyl)histidine synthase (EC 2.5.1.108). Genes: PECM_008859 (A0A8J8VYT2)
  L-histidyl-[translation elongation factor 2] + S-adenosyl-L-methionine = 2-[(3S)-amino-3-carboxypropyl]-L-histidyl-[translation elongation factor 2] + S-methyl-5'-thioadenosine + H(+) [RHEA:36783]
Member: diphthine methyl ester synthase (EC 2.1.1.314). Genes: PECM_004658 (A0A8J8W8B8)
  2-[(3S)-amino-3-carboxypropyl]-L-histidyl-[translation elongation factor 2] + 4 S-adenosyl-L-methionine = diphthine methyl ester-[translation elongation factor 2] + 4 S-adenosyl-L-homocysteine + 3 H(+) [RHEA:42652]
Member. Genes: PECM_003350 (A0A8J8W8C5)
  2 [3Fe-4S](0)-[protein] + 2 Fe(2+)-[Dph3] + NADH = 2 [4Fe-4S](1+)-[protein] + 2 [Dph3] + NAD(+) + H(+) [RHEA:71239]
  [3Fe-4S](1+)-[protein] + Fe(2+)-[Dph3] = [3Fe-4S](0)-[protein] + Fe(3+)-[Dph3] [RHEA:71235]
Other members. Genes: PECM_001273 (A0A8J8WFJ5), PECM_007796 (A0A8J8WIY3)

Pathway: peptidyl-diphthamide biosynthesis (protein modification) in Penicillium ucsense.
